# DNA damage response > nonhomologous end-joining (NHEJ) repair > LIG4-XRCC4 ligase complex

Organism: Zostera marina
Source: MapMan bin assignment (PLAZA 5.0)

DNA damage response > nonhomologous end-joining (NHEJ) repair > LIG4-XRCC4 ligase complex > DNA ligase component LIG4 (1):
- Zosma01g40280

DNA damage response > nonhomologous end-joining (NHEJ) repair > LIG4-XRCC4 ligase complex > component XRCC4 (1):
Zosma01g41240

Identifier: 14.4.3
Parent bin: DNA damage response > nonhomologous end-joining (NHEJ) repair
Child terms with annotated genes: DNA damage response > nonhomologous end-joining (NHEJ) repair > LIG4-XRCC4 ligase complex > DNA ligase component LIG4 (1); DNA damage response > nonhomologous end-joining (NHEJ) repair > LIG4-XRCC4 ligase complex > component XRCC4 (1)
